# Phytohormone action > salicylic acid > perception and signal transduction > receptor protein (NPR3/4)

Organism: Magnolia biondii
Source: MapMan bin assignment (PLAZA 5.0)

Genes assigned to this bin (1):
- MBI18_g29064_MAGBIO

Identifier: 11.8.2.1
Parent bin: Phytohormone action > salicylic acid > perception and signal transduction
